XMP biosynthesis via de novo pathway in Corchorus capsularis

Class: Purine metabolism. Proteins placed by automatic annotation (unreviewed entries).

Sub-pathway: XMP from IMP
Step 1 of 1: IMP dehydrogenase (EC 1.1.1.205). Genes: CCACVL1_27741 (A0A1R3G976), CCACVL1_23385 (A0A1R3GU13)
  IMP + NAD(+) + H2O = XMP + NADH + H(+) [RHEA:11708]
